Thiamine metabolism - Pseudarthrobacter sp. NIBRBAC000502771
KEGG pathway psni00730
Organism: Pseudarthrobacter sp. NIBRBAC000502771 (Prokaryotes > Bacteria > Actinomycetota > Pseudarthrobacter)
Projected from a reference pathway through KEGG orthologs, so not all of it need apply to this organism.
Class: Metabolism > Metabolism of cofactors and vitamins

[Thiamine biosynthesis, prokaryotes, AIR (+ DXP/glycine) => TMP/TPP (module M00895, partly present)]
1. Sulfur-carrier protein => Adenylyl-[sulfur-carrier protein]. Reaction R07459. No gene is listed for this step.
2. Adenylyl-[sulfur-carrier protein] => Thiocarboxy-[sulfur-carrier protein]. Reaction R07461. No gene is listed for this step.
3. New starting compound: Glycine => Iminoglycine. Glycine + Oxygen <=> Iminoglycine + Hydrogen peroxide (R07463, EC 1.4.3.19). Catalysed by glycine oxidase: thiO (NIBR502771_11735).
4. 1-Deoxy-D-xylulose 5-phosphate + Iminoglycine + Thiocarboxy-[sulfur-carrier protein] => 2-[(2R,5Z)-2-Carboxy-4-methylthiazol-5(2H)-ylidene]ethyl phosphate. 1-Deoxy-D-xylulose 5-phosphate + Iminoglycine + Thiocarboxy-[sulfur-carrier protein] <=> 2-[(2R,5Z)-2-Carboxy-4-methylthiazol-5(2H)-ylidene]ethyl phosphate + Sulfur-carrier protein + 2 H2O (R10247, EC 2.8.1.10). Catalysed by thiazole synthase: NIBR502771_11745.
5. 2-[(2R,5Z)-2-Carboxy-4-methylthiazol-5(2H)-ylidene]ethyl phosphate => 2-(2-Carboxy-4-methylthiazol-5-yl)ethyl phosphate. Reaction R09977. No gene is listed for this step.
6. New starting compound: Aminoimidazole ribotide => 4-Amino-2-methyl-5-(phosphooxymethyl)pyrimidine. Aminoimidazole ribotide + S-Adenosyl-L-methionine <=> 4-Amino-2-methyl-5-(phosphooxymethyl)pyrimidine + 5'-Deoxyadenosine + L-Methionine + Formate + CO (R03472, EC 4.1.99.17). Catalysed by phosphomethylpyrimidine synthase: thiC (NIBR502771_13220).
7. 4-Amino-2-methyl-5-(phosphooxymethyl)pyrimidine => 4-Amino-5-hydroxymethyl-2-methylpyrimidine diphosphate. ATP + 4-Amino-2-methyl-5-(phosphooxymethyl)pyrimidine <=> ADP + 4-Amino-5-hydroxymethyl-2-methylpyrimidine diphosphate (R04509, EC 2.7.4.7). Catalysed by hydroxymethylpyrimidine/phosphomethylpyrimidine kinase: thiD (NIBR502771_13690).
8. 4-Amino-5-hydroxymethyl-2-methylpyrimidine diphosphate + 2-(2-Carboxy-4-methylthiazol-5-yl)ethyl phosphate => Thiamin monophosphate. 4-Amino-5-hydroxymethyl-2-methylpyrimidine diphosphate + 2-(2-Carboxy-4-methylthiazol-5-yl)ethyl phosphate <=> Thiamin monophosphate + Diphosphate + CO2 (R10712, EC 2.5.1.3). Catalysed by thiamine-phosphate pyrophosphorylase: NIBR502771_11730.
9. Thiamin monophosphate => Thiamin diphosphate. ATP + Thiamin monophosphate <=> ADP + Thiamin diphosphate (R00617, EC 2.7.4.16). Catalysed by thiamine-monophosphate kinase: thiL (NIBR502771_13110).

[Thiamine salvage pathway, HMP/HET => TMP (module M00899, partly present)]
1. 5-(2-Hydroxyethyl)-4-methylthiazole => 4-Methyl-5-(2-phosphooxyethyl)thiazole. Reaction R04448. No gene is listed for this step.
2. New starting compound: 4-Amino-5-hydroxymethyl-2-methylpyrimidine => 4-Amino-2-methyl-5-(phosphooxymethyl)pyrimidine. ATP + 4-Amino-5-hydroxymethyl-2-methylpyrimidine <=> ADP + 4-Amino-2-methyl-5-(phosphooxymethyl)pyrimidine (R03471, EC 2.7.1.49). Catalysed by hydroxymethylpyrimidine/phosphomethylpyrimidine kinase: thiD.
3. 4-Amino-2-methyl-5-(phosphooxymethyl)pyrimidine => 4-Amino-5-hydroxymethyl-2-methylpyrimidine diphosphate. Reaction R04509 (thiD), as in step 7 of module M00895.
4. 4-Amino-5-hydroxymethyl-2-methylpyrimidine diphosphate + 4-Methyl-5-(2-phosphooxyethyl)thiazole => Thiamin monophosphate. 4-Amino-5-hydroxymethyl-2-methylpyrimidine diphosphate + 4-Methyl-5-(2-phosphooxyethyl)thiazole <=> Diphosphate + Thiamin monophosphate (R03223, EC 2.5.1.3). Catalysed by thiamine-phosphate pyrophosphorylase: NIBR502771_11730.

[Further reactions]
* Thiamin monophosphate => Thiamine. Thiamin monophosphate + H2O <=> Thiamine + Orthophosphate (R02135, EC 3.1.3.100). Catalysed by ribosome biogenesis GTPase / thiamine phosphate phosphatase: rsgA (NIBR502771_05015), rsgA (NIBR502771_12405).
* Thiamin diphosphate => Thiamin monophosphate. Thiamin diphosphate + H2O <=> Thiamin monophosphate + Orthophosphate (R00615, EC 3.6.1.-). Catalysed by ribosome biogenesis GTPase / thiamine phosphate phosphatase: rsgA.
* Thiamin diphosphate => Thiamin triphosphate. Thiamin diphosphate + ADP <=> Thiamin triphosphate + AMP (R11319, EC 2.7.4.3). Catalysed by adenylate kinase: NIBR502771_08195, NIBR502771_10950.
* D-Glyceraldehyde 3-phosphate + Pyruvate => 1-Deoxy-D-xylulose 5-phosphate. Pyruvate + D-Glyceraldehyde 3-phosphate <=> 1-Deoxy-D-xylulose 5-phosphate + CO2 (R05636, EC 2.2.1.7). Catalysed by 1-deoxy-D-xylulose-5-phosphate synthase: dxs (NIBR502771_17300).
* [Enzyme]-cysteine + L-Cysteine => [Enzyme]-S-sulfanylcysteine. [Enzyme]-cysteine + L-Cysteine <=> [Enzyme]-S-sulfanylcysteine + L-Alanine (R07460, EC 2.8.1.7). Catalysed by cysteine desulfurase: NIBR502771_11980, NIBR502771_12860.
